phaeogem Fistulifera solaris: Reactions with no subsystem (part 2 of 10)
Organism: Fistulifera solaris
1096 reactions and 4134 genes.

118. DNA ligase 1 (DNA-LIGASE-NAD+-RXN)
   a 5'-phospho-[DNA] + a [DNA]-3'-hydroxyl + NAD+ -> a deoxyribonucleic acid + AMP + β-nicotinamide D-ribonucleotide + H+  (cytosol)
   Genes: (FisN_12Lu009 and FisN_UnNu075) or (FisN_10Lh132 and FisN_10Hh132) or (FisN_12Hu193) or (FisN_3Lh364 and FisN_3Hh364) or (FisN_13Hh021 and FisN_13Lh021) or (FisN_3Hu337) or (FisN_25Hh062 and FisN_25Lh062)

119. DNA ligase 1 (RXN-15712)
   a [DNA]-3'-hydroxyl + a 5'-phospho-[DNA] + ADP -> a deoxyribonucleic acid + AMP + phosphate  (cytosol)
   Genes: (FisN_12Lu009 and FisN_UnNu075) or (FisN_3Lh364 and FisN_3Hh364) or (FisN_13Hh021 and FisN_13Lh021) or (FisN_12Hu193) or (FisN_3Hu337) or (FisN_25Hh062 and FisN_25Lh062)

120. DNA ligase 1 (RXN-15713)
   a [DNA]-3'-hydroxyl + a 5'-phospho-[DNA] + GTP -> a deoxyribonucleic acid + GMP + diphosphate  (cytosol)
   Genes: (FisN_3Lh364 and FisN_3Hh364) or (FisN_12Lu009 and FisN_UnNu075) or (FisN_13Hh021 and FisN_13Lh021) or (FisN_12Hu193) or (FisN_3Hu337) or (FisN_25Hh062 and FisN_25Lh062)

121. 5,6-Dihydrouracil:NAD+ oxidoreductase (DIHYDROURACIL-DEHYDROGENASE-NAD+-RXN)
   5,6-dihydrouracil + NAD+ <-> uracil + NADH + H+  (cytosol)
   Genes: FisN_25Lh028 and FisN_25Hh028

122. alkylated DNA repair protein alkB homolog 1 (RXN-18739)
   1-methyl-dAMP + 2-oxoglutarate + dioxygen -> dAMP + formaldehyde + succinate + CO2  (cytosol)
   Genes: (FisN_4Hh404 and FisN_4Lh404) or (FisN_12Lh208 and FisN_12Hh208) or (FisN_10Hh244 and FisN_10Lh244) or (FisN_27Hh034 and FisN_6Hu381 and FisN_27Lh034) or (FisN_11Hh011 and FisN_11Lh011) or (FisN_1Hh233) or (FisN_1Lh233) or (FisN_12Hh018) or (FisN_12Lh018)

123. RXN-20594
   a [histone H3] N6,N6,N6-trimethyl-L-lysine-4 + 3 2-oxoglutarate + 3 dioxygen -> a [histone H3]-L-lysine-4 + 3 succinate + 3 formaldehyde + 3 CO2  (cytosol)
   Genes: (FisN_20Lh238 and FisN_20Hh238) or (FisN_26Lh003 and FisN_26Hh003)

124. histone-lysine N-methyltransferase SETD1 (RXN-20616)
   3 S-adenosyl-L-methionine + a [histone H3]-L-lysine-4 -> 3 S-adenosyl-L-homocysteine + 3 H+ + a [histone H3] N6,N6,N6-trimethyl-L-lysine-4  (cytosol)
   Genes: (FisN_7Lh002 and FisN_7Hh002) or (FisN_11Hh177 and FisN_11Lh177) or (FisN_3Lh067 and FisN_3Hh067) or (FisN_20Lh183 and FisN_20Hh183) or (FisN_1Lh271 and FisN_1Hh271) or (FisN_38Hh019 and FisN_38Lh019) or (FisN_10Lh082 and FisN_10Hh082) or (FisN_4Lh261) or (FisN_5Hh116 and FisN_5Lh116) or (FisN_7Lh018 and FisN_7Hh018) or (FisN_4Hh560 and FisN_4Lh560) or (FisN_10Lh200 and FisN_10Hh200) or (FisN_5Hh348 and FisN_5Lh348) or (FisN_6Hh386 and FisN_6Lh386) or (FisN_1Hh435 and FisN_1Lh435) or (FisN_3Hh411 and FisN_3Lh411) or (FisN_2Hh517 and FisN_2Lh517) or (FisN_12Hu180) or (FisN_1Lh345 and FisN_1Hh345) or (FisN_28Lh100 and FisN_28Hh100) or (FisN_24Lh203 and FisN_24Hh203) or (FisN_2Hh375 and FisN_2Lh375) or (FisN_3Hh373 and FisN_3Lh373) or (FisN_31Lh020 and FisN_31Hh020) or (FisN_17Lh217 and FisN_17Hh217) or (FisN_36Hh045 and FisN_36Lh045) or (FisN_5Hh316 and FisN_5Lh316) or (FisN_4Lh163 and FisN_4Hh163) or (FisN_13Hh213 and FisN_13Lh213) or (FisN_18Hh170 and FisN_18Lh170) or (FisN_4Hu380) or (FisN_4Hh261)

125. histone-lysine N-methyltransferase MLL3 (RXN-21595)
   2 S-adenosyl-L-methionine + a [histone H3]-L-lysine-4 -> 2 S-adenosyl-L-homocysteine + a [histone H3]-N6,N6-dimethyl-L-lysine-4 + 2 H+  (cytosol)
   Genes: (FisN_4Lh261) or (FisN_4Hh261)

126. mRNA N1-methyladenine demethylase (RXN-21233)
   an N1-methyladenine in RNA + 2-oxoglutarate + dioxygen -> an adenine in RNA + CO2 + formaldehyde + succinate  (cytosol)
   Genes: FisN_2Hh597

127. mRNA N1-methyladenine demethylase (RXN-21235)
   an N3-methylcytosine in RNA + 2-oxoglutarate + dioxygen -> a cytosine in RNA + CO2 + formaldehyde + succinate + H+  (cytosol)
   Genes: FisN_2Hh597

128. kynurenine---oxoglutarate transaminase / cysteine-S-conjugate beta-lyase / glutamine---phenylpyruvate transaminase (RXN-21858)
   L-kynurenine + 2-oxoglutarate -> H2O + H+ + kynurenate + L-glutamate  (cytosol)
   Genes: (FisN_1Lh722 and FisN_1Hh722) or (FisN_34Lh035 and FisN_34Hh035)

129. L-glutamate:tRNAGlx ligase (AMP-forming) (6.1.1.24-RXN)
   L-glutamate + a tRNAGlx + ATP -> an L-glutamyl-[tRNAGlx] + diphosphate + AMP  (cytosol)
   Genes: FisN_17Lh103 and FisN_17Hh103

130. glutamate--cysteine ligase catalytic subunit (RXN-20406)
   L-glutamate + L-alanine + ATP -> γ-L-glutamyl-D-alanine + ADP + phosphate + H+  (cytosol)
   Genes: FisN_6Hh019 and FisN_6Lh019

131. RXN-20716
   a (6S)-5-formyltetrahydrofolate + L-glutamate -> N-formyl-L-glutamate + a tetrahydrofolate + H+  (cytosol)
   Genes: (FisN_7Hh021 and FisN_7Lh021) or (FisN_12Hh214 and FisN_12Lh214)

132. 10-formyltetrahydrofolate:NADP+ oxidoreductase (FORMYLTETRAHYDROFOLATE-DEHYDROGENASE-RXN)
   an N10-formyltetrahydrofolate + H2O + NADP+ <-> a tetrahydrofolate + CO2 + NADPH + H+  (cytosol)
   Genes: FisN_29Lh086 and FisN_29Hh086

133. dihydrofolate synthase / folylpolyglutamate synthase (RXN-6341)
   a (6S)-5-formyltetrahydrofolate + ATP + L-glutamate -> a (6S)-5-formyltetrahydrofolate + ADP + phosphate  (cytosol)
   Genes: (FisN_21Hh135 and FisN_21Lh135) or (FisN_25Hh198 and FisN_25Lh198) or (FisN_14Lh024 and FisN_14Hh024) or (FisN_12Lh210 and FisN_12Hh210) or (FisN_12Hh291 and FisN_12Lh291)

134. kynurenine---oxoglutarate transaminase / cysteine-S-conjugate beta-lyase / glutamine---phenylpyruvate transaminase (RXN-21859)
   2-oxoglutarate + 3-hydroxy-L-kynurenine -> xanthurenate + L-glutamate + H2O  (cytosol)
   Genes: (FisN_1Lh722 and FisN_1Hh722) or (FisN_34Lh035 and FisN_34Hh035)

135. RXN0-7090
   a [50S ribosomal subunit protein L16]-L-arginine81 + 2-oxoglutarate + dioxygen -> a [50S ribosomal subunit protein L16]-(3R)-3-hydroxy-L-arginine81 + succinate + CO2  (cytosol)
   Genes: FisN_20Lh192 and FisN_20Hh192

136. alkylated DNA repair protein alkB homolog 1 (RXN0-7280)
   1-methyl-dATP + 2-oxoglutarate + dioxygen -> dATP + formaldehyde + succinate + CO2  (cytosol)
   Genes: (FisN_12Lh208 and FisN_12Hh208) or (FisN_4Hh404 and FisN_4Lh404) or (FisN_10Hh244 and FisN_10Lh244) or (FisN_27Hh034 and FisN_6Hu381 and FisN_27Lh034) or (FisN_11Hh011 and FisN_11Lh011) or (FisN_1Hh233) or (FisN_1Lh233) or (FisN_12Hh018) or (FisN_12Lh018)

137. apyrase (RXN-14195)
   dATP + 2 H2O -> 2 phosphate + 2 H+ + dAMP  (cytosol)
   Genes: (FisN_5Hh008 and FisN_5Lh008) or (FisN_5Lh327) or (FisN_7Lh001) or (FisN_7Hh001)

138. RXN-14290
   dATP + 2 hydroxyl radical -> 2-hydroxy-dATP + H2O  (cytosol)

139. (2'-deoxy) ribonucleoside 5'-triphosphate pyrophosphohydrolase (RXN0-6957)
   2-hydroxy-dATP + H2O -> 2-hydroxy-dAMP + diphosphate + H+  (cytosol)
   Genes: FisN_12Hh346 and FisN_12Lh346

140. alkylated DNA repair protein alkB homolog 1 (RXN0-984)
   N1-methyladenine + dioxygen + 2-oxoglutarate -> adenine + CO2 + formaldehyde + succinate  (cytosol)
   Genes: (FisN_4Hh404 and FisN_4Lh404) or (FisN_12Lh208 and FisN_12Hh208) or (FisN_10Hh244 and FisN_10Lh244) or (FisN_27Hh034 and FisN_6Hu381 and FisN_27Lh034) or (FisN_11Hh011 and FisN_11Lh011) or (FisN_1Hh233) or (FisN_1Lh233) or (FisN_12Hh018) or (FisN_12Lh018)

141. RXN-15139
   adenine + 2 hydroxyl radical -> isoguanine + H2O  (cytosol)

142. alkylated DNA repair protein alkB homolog 1 (RXN0-986)
   an N1-ethyladenine in DNA + 2-oxoglutarate + dioxygen -> an adenine in DNA + acetaldehyde + succinate + CO2  (cytosol)
   Genes: (FisN_4Hh404 and FisN_4Lh404) or (FisN_10Hh244 and FisN_10Lh244) or (FisN_27Hh034 and FisN_6Hu381 and FisN_27Lh034) or (FisN_11Hh011 and FisN_11Lh011) or (FisN_12Lh208 and FisN_12Hh208) or (FisN_1Hh233) or (FisN_1Lh233) or (FisN_12Hh018) or (FisN_12Lh018)

143. Thymine,2-oxoglutarate:oxygen oxidoreductase (7-hydroxylating) (THYMINE-DIOXYGENASE-RXN)
   thymine + 2-oxoglutarate + dioxygen -> 5-hydroxymethyluracil + succinate + CO2  (cytosol)
   Genes: FisN_12Hh095 and FisN_12Lh095

144. CBOR (CELLOBIOSE-DEHYDROGENASE-ACCEPTOR-RXN)
   an oxidized electron carrier + β-D-cellobiose <-> a reduced two electron carrier + cellobiono-1,5-lactone  (cytosol)
   Genes: FisN_23Lh231 and FisN_23Hh231

145. ammonia:(acceptor) oxidoreductase (HYDROXYLAMINE-REDUCTASE-RXN)
   H+ + a reduced two electron carrier + hydroxylamine -> ammonium + H2O + an oxidized electron carrier  (cytosol)
   Genes: FisN_20Lh173 and FisN_20Hh173

146. NADPH dehydrogenase (NADPH-DEHYDROGENASE-RXN)
   NADPH + an oxidized electron carrier + H+ <-> NADP+ + a reduced two electron carrier  (cytosol)
   Genes: (FisN_1Hh533 and FisN_2Lh446 and FisN_2Hh446 and FisN_1Lh533) or (FisN_18Lh213 and FisN_18Hh213) or (FisN_21Lh143 and FisN_21Hh143) or (FisN_19Hh240 and FisN_19Lh240)

147. tRNA-uridine 2-sulfurtransferase (RXN-16820)
   a uridine34 in tRNA + a [protein]-S-sulfanyl-L-cysteine + ATP + a reduced two electron carrier -> a 2-thiouridine34 in tRNA + a [protein]-L-cysteine + AMP + diphosphate + an oxidized electron carrier + H+  (cytosol)
   Genes: (FisN_25Lh140 and FisN_25Hh140) or (FisN_24Hh037 and FisN_24Lh037)

148. 15-cis-phytoene:acceptor oxidoreductase (neurosporene-forming) (RXN-12247)
   15-cis-phytoene + 3 an oxidized electron carrier -> all-trans neurosporene + 3 a reduced two electron carrier  (cytosol)
   Genes: FisN_32Lh044 and FisN_32Hh044

149. cysteine desulfurase (RXN-20037)
   L-cysteine + a carboxy-adenylated-[ThiS sulfur-carrier protein] + a reduced two electron carrier -> L-alanine + a thiocarboxylated-[ThiS sulfur-carrier protein] + AMP + an oxidized electron carrier + 2 H+  (cytosol)
   Genes: (FisN_33Hh020 and FisN_33Lh020) or (FisN_36Lh053 and FisN_36Hh053) or (FisN_9Lh252 and FisN_9Hh252) or (FisN_26Lh019 and FisN_26Hh019) or (FisN_4Hh408 and FisN_4Lh408)

150. 15-cis-phytoene:acceptor oxidoreductase (zeta-carotene-forming) (RXN-12410)
   15-cis-phytoene + 2 an oxidized electron carrier -> all-trans-ζ-carotene + 2 a reduced two electron carrier  (cytosol)
   Genes: FisN_32Lh044 and FisN_32Hh044

151. 2-step phytoene desaturase (ambiguous) (RXN-12411)
   all-trans-ζ-carotene + 2 an oxidized electron carrier -> all-trans-lycopene + 2 a reduced two electron carrier  (cytosol)
   Genes: FisN_32Lh044 and FisN_32Hh044

152. molybdenum cofactor sulfurtransferase (RXN-21548)
   MoO2-molybdopterin cofactor + L-cysteine + a reduced two electron carrier -> Mo(O)(S)-molybdopterin cofactor + L-alanine + H2O + an oxidized electron carrier  (cytosol)
   Genes: FisN_22Hh019 and FisN_22Lh019

153. 15-cis-phytoene:acceptor oxidoreductase (3,4-didehydrolycopene-forming) (RXN-12413)
   15-cis-phytoene + 5 an oxidized electron carrier -> all-trans-3,4-didehydrolycopene + 5 a reduced two electron carrier  (cytosol)
   Genes: FisN_32Lh044 and FisN_32Hh044

154. putative selenate reductase molybdopterin-binding subunit (RXN0-2101)
   selenate + a reduced two electron carrier -> selenite + H2O + an oxidized electron carrier  (cytosol)
   Genes: (FisN_UnNu054 and FisN_UnNu042) or (FisN_16Lh007)

155. 15-cis-phytoene:acceptor oxidoreductase (lycopene-forming) (RXN-12414)
   15-cis-phytoene + 4 an oxidized electron carrier -> all-trans-lycopene + 4 a reduced two electron carrier  (cytosol)
   Genes: FisN_32Lh044 and FisN_32Hh044

156. tRNA-2-methylthio-N6-dimethylallyladenosine synthase (RXN0-5063)
   2 S-adenosyl-L-methionine + N6-(3-methylbut-2-en-1-yl)-adenosine37 in tRNA + a sulfurated + a reduced two electron carrier -> 2-(methylsulfanyl)-N6-prenyladenosine37 in tRNA + S-adenosyl-L-homocysteine + an unsulfurated + 5'-deoxyadenosine + L-methionine + an oxidized electron carrier + 2 H+  (cytosol)
   Genes: FisN_7Hh131 and FisN_7Lh131

157. RXN-18993
   4,4'-diapolycopene-4-al + H2O + an oxidized electron carrier -> 4,4'-diapolycopene-4-oate + a reduced two electron carrier + H+  (cytosol)
   Genes: FisN_37Hh012 and FisN_37Lh012

158. zeta-carotene desaturase (RXN-19141)
   all-trans neurosporene + an electron-transfer quinone -> all-trans-lycopene + an electron-transfer quinol  (cytosol)
   Genes: (FisN_3Hh177 and FisN_3Lh177) or (FisN_2Hh557 and FisN_2Lh557)

159. ubiquinol-cytochrome c reductase iron-sulfur subunit (RXN-15816)
   an electron-transfer quinol [cytosol] + 2 an oxidized c-type cytochrome [extracellular] -> an electron-transfer quinone [cytosol] + 2 H+ [cytosol] + 2 a reduced c-type cytochrome [extracellular]
   Genes: FisN_8Hh070 and FisN_8Lh070

160. DPNH diaphorase (1.6.99.5-RXN)
   an electron-transfer quinone + NADH + H+ -> an electron-transfer quinol + NAD+  (cytosol)
   Genes: (FisN_19Hh240 and FisN_19Lh240) or (FisN_20Lh013 and FisN_20Hh013) or (FisN_18Lh043 and FisN_18Hh043)

161. NADH dehydrogenase (Menaquinone 7 & cpd00418 proton) (NQOR-RXN)
   an electron-transfer quinone + NAD(P)H + H+ -> an electron-transfer quinol + NAD(P)+  (cytosol)
   Genes: (FisN_3Lh395 and FisN_3Hh395) or (FisN_7Hh288 and FisN_7Lh288) or (FisN_21Lh175 and FisN_21Hh175) or (FisN_7Hh288 and FisN_13Hu348 and FisN_7Lh288)

162. shikimate:NAD+ 3-oxidoreductase (RXN-11174)
   shikimate + NAD(P)+ -> 3-dehydroshikimate + NAD(P)H + H+  (cytosol)
   Genes: FisN_1Lh591 and FisN_1Hh591

163. NADH:nitrate oxidoreductase (NITRATE-REDUCTASE-NADPORNOPH-RXN)
   nitrate + NAD(P)H + H+ -> nitrite + H2O + NAD(P)+  (cytosol)
   Genes: FisN_6Lh194 and FisN_6Hh194

164. glucose-6-phosphate 1-dehydrogenase (RXN-14819)
   D-glucopyranose 6-phosphate + NAD(P)+ -> 6-phospho D-glucono-1,5-lactone + NAD(P)H + H+  (cytosol)
   Genes: (FisN_13Hh107 and FisN_6Hh208 and FisN_13Lh107 and FisN_6Lh208) or (FisN_1Hh719 and FisN_1Lh719) or (FisN_12Hh339 and FisN_12Lh339) or (FisN_26Lu131)

165. nitric oxide, NAD(P)H2:oxygen oxidoreductase (R621-RXN)
   2 nitric oxide + 2 dioxygen + NAD(P)H -> 2 nitrate + NAD(P)+ + H+  (cytosol)
   Genes: FisN_3Hh522 and FisN_3Lh522

166. NADH:oxygen oxidoreductase (RXN-10745)
   NAD(P)H + H+ + dioxygen -> NAD(P)+ + hydrogen peroxide  (cytosol)
   Genes: (FisN_1Hh268 and FisN_1Lh268) or (FisN_UnNu054 and FisN_UnNu042) or (FisN_16Lh154 and FisN_16Hh154)

167. 2-alkenal reductase (RXN-11696)
   an alk-2-enal + NAD(P)H + H+ -> a 1-alkanal + NAD(P)+  (cytosol)
   Genes: (FisN_13Lh320 and FisN_13Hh320) or (FisN_8Lh259 and FisN_8Hh259)

168. reduced-riboflavin:NADP+ oxidoreductase (RXN-12445)
   riboflavin + NAD(P)H + 2 H+ -> reduced riboflavin + NAD(P)+  (cytosol)
   Genes: FisN_3Lh551 and FisN_3Hh551

169. tRNA-dihydrouridine synthase 1 (RXN-12454)
   NAD(P)H + H+ + a uracil16 in tRNA -> a 5,6-dihydrouracil16 in tRNA + NAD(P)+  (cytosol)
   Genes: (FisN_2Hh466 and FisN_2Lh466) or (FisN_25Lh180 and FisN_25Hh180) or (FisN_11Lh081 and FisN_11Hh081) or (FisN_8Hh096 and FisN_8Lh096) or (FisN_20Hh107 and FisN_20Lh107) or (FisN_19Hh088 and FisN_19Lh088) or (FisN_8Lh336 and FisN_8Hh336) or (FisN_16Lh050 and FisN_16Hh050)

170. tRNA-dihydrouridine synthase 1 (RXN-12455)
   a uracil17 in tRNA + NAD(P)H + H+ -> NAD(P)+ + a 5,6-dihydrouracil17 in tRNA  (cytosol)
   Genes: (FisN_8Lh336 and FisN_8Hh336) or (FisN_20Hh107 and FisN_20Lh107) or (FisN_25Lh180 and FisN_25Hh180) or (FisN_19Hh088 and FisN_19Lh088) or (FisN_8Hh096 and FisN_8Lh096) or (FisN_2Hh466 and FisN_2Lh466) or (FisN_11Lh081 and FisN_11Hh081) or (FisN_16Lh050 and FisN_16Hh050)

171. tRNA-dihydrouridine synthase 2 (RXN-12456)
   a uracil20 in tRNA + NAD(P)H + H+ -> a 5,6-dihydrouracil20 in tRNA + NAD(P)+  (cytosol)
   Genes: (FisN_5Lh232 and FisN_5Hh232) or (FisN_25Lh180 and FisN_25Hh180) or (FisN_1Hh690 and FisN_1Lh690)

172. tRNA-dihydrouridine synthase 3 (RXN-12457)
   a uracil47 in tRNA + NAD(P)H + H+ -> a 5,6-dihydrouracil47 in tRNA + NAD(P)+  (cytosol)
   Genes: FisN_12Hh152 and FisN_12Lu313

173. Dus4p (RXN-12475)
   NAD(P)H + H+ + a uracil20a in tRNA -> a 5,6-dihydrouracil20a in tRNA + NAD(P)+  (cytosol)
   Genes: FisN_8Lh336 and FisN_8Hh336

174. Dus4p (RXN-12476)
   a uracil20b in tRNA + NAD(P)H + H+ -> a 5,6-dihydrouracil20b in tRNA + NAD(P)+  (cytosol)
   Genes: FisN_8Lh336 and FisN_8Hh336

175. farnesyl-diphosphate farnesyltransferase (RXN-13162)
   2 (2E,6E)-farnesyl diphosphate + NAD(P)H + H+ -> squalene + 2 diphosphate + NAD(P)+  (cytosol)
   Genes: (FisN_21Lh247 and FisN_21Hh247) or (FisN_5Lh450 and FisN_5Hh450)

176. dihydropteridine reductase (RXN-14245)
   (6R)-L-erythro-6,7-dihydrobiopterin + NAD(P)H + H+ -> (6R)-L-erythro-5,6,7,8-tetrahydrobiopterin + NAD(P)+  (cytosol)
   Genes: FisN_13Hh059 and FisN_13Lh059

177. RXN-17335
   aurachin C + dioxygen + NAD(P)H + H+ -> 4-hydroxy-2-methyl-3-oxo-4-farnesyl-3,4-dihydroquinoline-1-oxide + NAD(P)+ + H2O  (cytosol)
   Genes: (FisN_14Lh352 and FisN_14Hh352) or (FisN_5Hh260 and FisN_23Lh096 and FisN_7Lh169 and FisN_5Lh260 and FisN_7Hh169 and FisN_23Hh096)

178. biliverdin reductase / flavin reductase (RXN-18345)
   biliverdin-IX β + NAD(P)H + H+ -> bilirubin-IX β + NAD(P)+  (cytosol)
   Genes: FisN_3Lh551 and FisN_3Hh551

179. RXN-19387
   glyoxal + NAD(P)H + H+ -> glycolaldehyde + NAD(P)+  (cytosol)
   Genes: (FisN_12Lh154 and FisN_12Hh154) or (FisN_9Lh078 and FisN_9Hh078)

180. chlorophyll(ide) b reductase (RXN-21292)
   chlorophyll b2 + NAD(P)H -> 71-hydroxychlorophyll a2 + NAD(P)+  (cytosol)
   Genes: (FisN_15Lh099) or (FisN_15Hh099)

181. pyrroline-5-carboxylate reductase (RXN66-546)
   (3R,5S)-3-hydroxy-1-pyrroline-5-carboxylate + 2 H+ + NAD(P)H -> trans-4-hydroxy-L-proline + NAD(P)+  (cytosol)
   Genes: (FisN_1Lh469 and FisN_1Hh469) or (FisN_13Lh352 and FisN_13Hh352) or (FisN_22Lh029 and FisN_22Hh029) or (FisN_13Lh101 and FisN_13Hh101)

182. nitrite reductase (NADH) large subunit (RXN-13854)
   nitrite + 3 NADH + 5 H+ -> ammonium + 2 H2O + 3 NAD+  (cytosol)
   Genes: (FisN_UnNu032) or (FisN_30Lu136)

183. D-amino-acid dehydrogenase (RXN-11193)
   an electron-transfer quinone + H2O + a D-amino acid -> an electron-transfer quinol + a 2-oxo carboxylate + ammonium  (cytosol)
   Genes: FisN_7Hh275 and FisN_7Lh275

184. (R)-2-hydroxyacid:NAD+ oxidoreductase (1.1.1.272-RXN)
   a 2-oxo carboxylate + NADPH + H+ -> a (2R)-2-hydroxyfatty acid + NADP+  (cytosol)
   Genes: FisN_12Hh081 and FisN_1Lh253 and FisN_1Hh253 and FisN_12Lh081

185. ornithine--oxo-acid transaminase (ORNITHINE--OXO-ACID-AMINOTRANSFERASE-RXN)
   L-ornithine + a 2-oxo carboxylate <-> a proteinogenic amino acid + L-glutamate-5-semialdehyde  (cytosol)
   Genes: (FisN_5Hu271 and FisN_UnNu107) or (FisN_5Hu271 and FisN_UnNu107 and FisN_13Lh057 and FisN_13Hh057)

186. L-amino-acid oxidase (L-AMINO-ACID-OXIDASE-RXN)
   a proteinogenic amino acid + H2O + dioxygen -> a 2-oxo carboxylate + ammonium + hydrogen peroxide  (cytosol)
   Genes: (FisN_6Lh379 and FisN_6Hh379) or (FisN_15Hh182 and FisN_15Lh182)

187. RXN-13927
   a (2S)-2-hydroxycarboxylate + NAD+ <-> a 2-oxo carboxylate + NADH + H+  (cytosol)
   Genes: FisN_8Hh356 and FisN_8Lh356

188. zeta-carotene desaturase (RXN-12242)
   9,9'-di-cis-ζ-carotene + 2 an electron-transfer quinone -> prolycopene + 2 an electron-transfer quinol  (cytosol)
   Genes: (FisN_3Hh177 and FisN_3Lh177) or (FisN_2Hh557 and FisN_2Lh557)

189. zeta-carotene desaturase (RXN-19142)
   β-zeacarotene + an electron-transfer quinone -> γ-carotene + an electron-transfer quinol  (cytosol)
   Genes: (FisN_3Hh177 and FisN_3Lh177) or (FisN_2Hh557 and FisN_2Lh557)

190. choline dehydrogenase (RXN0-7230)
   an electron-transfer quinone + choline -> an electron-transfer quinol + betaine aldehyde  (cytosol)
   Genes: (FisN_3Hu590 and FisN_9Lh057 and FisN_9Hh057) or (FisN_23Lh231 and FisN_23Hh231)

191. lycopene beta-cyclase (RXN-8038)
   all-trans neurosporene -> β-zeacarotene  (cytosol)
   Genes: FisN_3Lh499 and FisN_3Hh499

192. lycopene beta-cyclase (RXN-19150)
   β-zeacarotene -> 7,8-dihydro-β-carotene  (cytosol)
   Genes: FisN_3Lh499 and FisN_3Hh499

193. rxn04769 (RXN-8040)
   all-trans neurosporene -> α-zeacarotene  (cytosol)
   Genes: FisN_3Lh499 and FisN_3Hh499

194. 6-O-methylguanine-DNA methyltransferase (2.1.1.63-RXN)
   an O6-methylguanine in DNA + a [protein]-L-cysteine -> a guanine in DNA + a [protein]-S-methyl-L-cysteine  (cytosol)
   Genes: FisN_10Lh033 and FisN_16Hu196 and FisN_16Lu198 and FisN_10Hh033

195. RXN-14554
   palmitoyl-CoA + a [protein]-L-cysteine -> a [protein]-S-palmitoyl-L-cysteine + CoA  (cytosol)
   Genes: (FisN_36Lh048 and FisN_36Hh048) or (FisN_8Hh005 and FisN_8Lh005) or (FisN_21Lh110 and FisN_21Hh110) or (FisN_19Hh203 and FisN_19Lh203) or (FisN_13Hh124 and FisN_13Lh124) or (FisN_25Hh188 and FisN_25Lh188) or (FisN_18Hh024 and FisN_18Lh024) or (FisN_30Lh047 and FisN_30Hh047)

196. RXN-17633
   methylglyoxal + a [protein]-L-cysteine -> an S-(1-hydroxy-2-oxopropyl)-[protein]-L-cysteine  (cytosol)

197. RXN-17634
   an S-(1-hydroxy-2-oxopropyl)-[protein]-L-cysteine + H2O -> a [protein]-L-cysteine + (R)-lactate + H+  (cytosol)
   Genes: (FisN_1Lh130 and FisN_1Hh130) or (FisN_5Hh181 and FisN_5Lh181) or (FisN_2HuN24)

198. LacR (LACTATE-RACEMASE-RXN)
   (S)-lactate <-> (R)-lactate  (cytosol)
   Genes: FisN_12Lh161 and FisN_12Hh161

199. RXN-22604
   (R)-lactate + H+ <-> (R)-lactic acid  (cytosol)

200. LacR (RXN-22603)
   (R)-lactic acid <-> (S)-lactic acid  (cytosol)

201. RXN-17824
   an O4-methylthymine in DNA + a [protein]-L-cysteine -> a thymine in DNA + a [protein]-S-methyl-L-cysteine  (cytosol)
   Genes: FisN_10Lh033 and FisN_16Hu196 and FisN_16Lu198 and FisN_10Hh033

202. RXN-18092
   glutathione + glycyl-glycine -> γ-L-glutamyl-glycylglycine + L-cysteinylglycine  (cytosol)
   Genes: FisN_21Lh171 and FisN_16Hh143 and FisN_16Lh143 and FisN_21Hh171

203. RXN-18402
   2-(glutathion-S-yl)-hydroquinone + glutathione -> hydroquinone + glutathione disulfide  (cytosol)
   Genes: (FisN_2Lh176 and FisN_2Hh176) or (FisN_20Lh053 and FisN_20Hh020 and FisN_20Lh020 and FisN_20Hh053)

204. glutathione S-transferase (RXN-19611)
   glutathione + 2,2-dichloroacetate -> S-(2-chlorocarboxymethyl)-glutathione + chloride + H+  (cytosol)
   Genes: (FisN_10Lu348) or (FisN_12Hu180) or (FisN_2Hh229 and FisN_2Lh229) or (FisN_15Lh187 and FisN_15Hh187) or (FisN_4Hh231 and FisN_4Lh231) or (FisN_25Hh048 and FisN_25Lh048) or (FisN_5Hu383) or (FisN_1Hh031 and FisN_1Lh031 and FisN_1Lu035) or (FisN_13Hh207 and FisN_13Lh207) or (FisN_11Lh214 and FisN_3Hh316 and FisN_11Hh214 and FisN_3Lh316) or (FisN_20Hh101 and FisN_20Lh101) or (FisN_23Hh031 and FisN_23Lh031) or (FisN_1Lh348 and FisN_1Hh348) or (FisN_3Lh066 and FisN_3Hh066) or (FisN_2Lh176 and FisN_2Hh176) or (FisN_17Hh058 and FisN_17Lh058) or (FisN_20Lh053 and FisN_20Hh020 and FisN_20Lh020 and FisN_20Hh053) or (FisN_7Lh174 and FisN_7Hh174) or (FisN_14Hh163 and FisN_14Lh163) or (FisN_13Hu047) or (FisN_25Lh212 and FisN_25Hh212)

205. ATP phosphohydrolase (protein-secreting) (3.6.3.11-RXN)
   chloride [cytosol] + H2O [cytosol] + ATP [cytosol] -> chloride [extracellular] + phosphate [cytosol] + H+ [cytosol] + ADP [cytosol]
   Genes: (FisN_2Lh562 and FisN_2Hh562) or (FisN_17Lh181 and FisN_23Lh101 and FisN_23Hh101 and FisN_17Hh181) or (FisN_12Lh294 and FisN_12Hh294) or (FisN_38Lh035 and FisN_38Hh035) or (FisN_8Hh006 and FisN_8Lh006) or (FisN_9Hh267 and FisN_9Lh267 and FisN_22Hh128 and FisN_22Lh128) or (FisN_23Lh202 and FisN_23Hh202) or (FisN_20Lh026 and FisN_20Hh026) or (FisN_11Lh092 and FisN_11Hh092)

206. ATP phosphohydrolase (channel-conductance-controlling) (3.6.3.49-RXN)
   chloride [cytosol] + ATP [cytosol] + H2O [cytosol] <-> chloride [extracellular] + ADP [cytosol] + phosphate [cytosol] + H+ [cytosol]
   Genes: FisN_38Lh035 and FisN_38Hh035

207. RXN-19612
   S-(2-chlorocarboxymethyl)-glutathione + H2O -> chloride + glyoxylate + glutathione + H+  (cytosol)

208. RXN-19629
   2 glutathione + S-sulfo-L-cysteine -> glutathione disulfide + L-cysteine + sulfite + H+  (cytosol)
   Genes: FisN_16Hh248 and FisN_16Lh248

209. RXN-8315
   H+ + sulfite <-> hydrogensulfite  (cytosol)

210. peroxiredoxin 6, 1-Cys peroxiredoxin (RXN-20693)
   2 glutathione + an organic hydroperoxide -> glutathione disulfide + H2O + an alcohol  (cytosol)
   Genes: (FisN_2Hh592 and FisN_2Lh592) or (FisN_29Hh087 and FisN_29Lh087) or (FisN_2Hh484 and FisN_2Lh484) or (FisN_2Lh251) or (FisN_2Hu252) or (FisN_2Hh251)

211. RXN0-7010
   glutathione + 6-(glutathion-S-yl)-2-methylhydroquinone -> toluquinol + glutathione disulfide  (cytosol)
   Genes: (FisN_20Lh053 and FisN_20Hh020 and FisN_20Lh020 and FisN_20Hh053) or (FisN_2Lh176 and FisN_2Hh176)

212. rxn03702 (TECH1REDHAL-RXN)
   2,3,5,6-tetrachlorohydroquinone + 2 glutathione -> 2,3,6-trichlorohydroquinone + chloride + glutathione disulfide  (cytosol)
   Genes: (FisN_20Lh053 and FisN_20Hh020 and FisN_20Lh020 and FisN_20Hh053) or (FisN_2Lh176 and FisN_2Hh176)

213. rxn03703 (TECH2REDHAL-RXN)
   2,3,6-trichlorohydroquinone + 2 glutathione -> 2,6-dichlorohydroquinone + chloride + glutathione disulfide + H+  (cytosol)
   Genes: (FisN_20Lh053 and FisN_20Hh020 and FisN_20Lh020 and FisN_20Hh053) or (FisN_2Lh176 and FisN_2Hh176)

214. ribonucleoside-diphosphate reductase beta chain (RIBONUCLEOSIDE-DIP-REDUCTI-RXN)
   a ribonucleoside diphosphate + a reduced thioredoxin -> a 2'-deoxyribonucleoside 5'-diphosphate + an oxidized thioredoxin + H2O  (cytosol)
   Genes: (FisN_26Lh058 and FisN_26Hh058) or (FisN_2Lh595 and FisN_2Hh595) or (FisN_1Lh202) or (FisN_31Hh043) or (FisN_1Hh202) or (FisN_31Lh043)

215. arsenite methyltransferase (RXN-21028)
   3 S-adenosyl-L-methionine + arsenic triglutathione + 3 a reduced thioredoxin -> 3 S-adenosyl-L-homocysteine + trimethylarsane + 3 glutathione + 3 an oxidized thioredoxin + 3 H+  (cytosol)
   Genes: (FisN_4Hh207 and FisN_4Lh207) or (FisN_4Hh207 and FisN_27Lu013 and FisN_4Lh207 and FisN_24Hu262) or (FisN_8Hh271 and FisN_8Lh094 and FisN_8Hh094 and FisN_8Lh271)

216. RXN-22327
   trimethylarsane + hydrogen peroxide -> trimethylarsine oxide + H2O  (cytosol)

217. arsenite methyltransferase (RXN-22330)
   S-adenosyl-L-methionine + arsenic triglutathione + a reduced thioredoxin + 2 H2O -> S-adenosyl-L-homocysteine + methylarsonous acid + H+ + an oxidized thioredoxin + 3 glutathione  (cytosol)
   Genes: (FisN_4Hh207 and FisN_4Lh207) or (FisN_4Hh207 and FisN_27Lu013 and FisN_4Lh207 and FisN_24Hu262) or (FisN_8Hh271 and FisN_8Lh094 and FisN_8Hh094 and FisN_8Lh271)

218. RXN-22318
   methylarsonous acid <-> methylarsonite + 2 H+  (cytosol)

219. arsenite methyltransferase (RXN-22358)
   S-adenosyl-L-methionine + roxarsone (III)-glutathione complex + H2O + a reduced thioredoxin -> S-adenosyl-L-homocysteine + 2 glutathione + methylroxarsone (III) + an oxidized thioredoxin  (cytosol)
   Genes: (FisN_4Hh207 and FisN_4Lh207) or (FisN_4Hh207 and FisN_27Lu013 and FisN_4Lh207 and FisN_24Hu262) or (FisN_8Hh271 and FisN_8Lh094 and FisN_8Hh094 and FisN_8Lh271)

220. RXN-22360
   2 methylroxarsone (III) + dioxygen -> 2 methylroxarsone (V) + 2 H+  (cytosol)

221. arsenite methyltransferase (RXN-22363)
   S-adenosyl-L-methionine + HAPA (III)-glutathione complex + H2O + a reduced thioredoxin -> S-adenosyl-L-homocysteine + (3-amino-4-hydroxyphenyl)(methyl)arsinous acid + 2 glutathione + an oxidized thioredoxin + H+  (cytosol)
   Genes: (FisN_4Hh207 and FisN_4Lh207) or (FisN_4Hh207 and FisN_27Lu013 and FisN_4Lh207 and FisN_24Hu262) or (FisN_8Hh271 and FisN_8Lh094 and FisN_8Hh094 and FisN_8Lh271)

222. RXN-22361
   2 (3-amino-4-hydroxyphenyl)(methyl)arsinous acid + dioxygen -> 2 (3-amino-4-hydroxyphenyl)(methyl)arsinate + 2 H+  (cytosol)

223. peroxiredoxin 6, 1-Cys peroxiredoxin (RXN-22617)
   a reduced thioredoxin + an organic hydroperoxide -> an oxidized thioredoxin + H2O + an alcohol  (cytosol)
   Genes: (FisN_2Hh592 and FisN_2Lh592) or (FisN_29Hh087 and FisN_29Lh087) or (FisN_2Hh484 and FisN_2Lh484) or (FisN_2Lh251) or (FisN_2Hu252) or (FisN_2Hh251)

224. peroxiredoxin 6, 1-Cys peroxiredoxin (RXN-22620)
   a reduced thioredoxin + hydrogen peroxide -> 2 H2O + an oxidized thioredoxin  (cytosol)
   Genes: (FisN_29Hh087 and FisN_29Lh087) or (FisN_2Hh592 and FisN_2Lh592) or (FisN_2Hh484 and FisN_2Lh484) or (FisN_2Lh251) or (FisN_2Hu252) or (FisN_2Hh251)

225. peptide-methionine (S)-S-oxide reductase (RXN-8668)
   a protein-L-methionine-(S)-S-oxide + a reduced thioredoxin -> a [protein]-L-methionine + an oxidized thioredoxin + H2O  (cytosol)
   Genes: (FisN_2Hh293 and FisN_2Lh293) or (FisN_23Hu122) or (FisN_3Lh147 and FisN_3Hh147) or (FisN_9Hh236 and FisN_9Lh236) or (FisN_1Hh596 and FisN_1Lh596) or (FisN_5Hh451 and FisN_5Lh451) or (FisN_3Lh532 and FisN_3Hh532)

226. peroxiredoxin 6, 1-Cys peroxiredoxin (RXN0-267)
   a reduced thioredoxin + hydrogen peroxide -> an oxidized thioredoxin + 2 H2O  (cytosol)
   Genes: (FisN_2Hh592 and FisN_2Lh592) or (FisN_29Hh087 and FisN_29Lh087) or (FisN_2Hh484 and FisN_2Lh484) or (FisN_2Lh251) or (FisN_2Hu252) or (FisN_2Hh251)

227. thiosulfate/3-mercaptopyruvate sulfurtransferase (RXN0-6385)
   thiosulfate + a reduced thioredoxin -> an oxidized thioredoxin + sulfite + hydrogen sulfide + H+  (cytosol)
   Genes: (FisN_6Hh014) or (FisN_6Lh014) or (FisN_23Hu040)

228. ferredoxin/flavodoxin---NADP+ reductase (FLAVONADPREDUCT-RXN)
   a reduced flavodoxin + NADP+ <-> an oxidized flavodoxin + NADPH + H+  (cytosol)
   Genes: FisN_1Lh518 and FisN_1Hh518

229. dihydrolipoamide dehydrogenase (1.8.1.4-RXN)
   a [lipoyl-carrier protein]-N6-[(R)-dihydrolipoyl]-L-lysine + NAD+ -> a [lipoyl-carrier protein]-N6-[(R)-lipoyl]-L-lysine + NADH + H+  (cytosol)
   Genes: (FisN_21Lh175 and FisN_21Hh175) or (FisN_8Hh113 and FisN_8Lh113)

230. 11beta-hydroxy steroid dehydrogenase (11-BETA-HYDROXYSTEROID-DEHYDROGENASE-RXN)
   an 11-β-hydroxysteroid + NADP+ <-> an 11-oxosteroid + NADPH + H+  (cytosol)
   Genes: FisN_10Lh111 and FisN_10Hh111

231. S-Adenosyl-L-methionine:(RS)-1-benzyl-1,2,3,4-tetrahydroisoquinolie (2.1.1.115-RXN)
   S-adenosyl-L-methionine + (R,S)-tetrahydrobenzylisoquinoline -> H+ + S-adenosyl-L-homocysteine + N-methyl-(R,S)-tetrahydrobenzylisoquinoline  (cytosol)
   Genes: FisN_19Lh301 and FisN_19Hh301

232. type III protein arginine methyltransferase (2.1.1.124-RXN)
   S-adenosyl-L-methionine + [cytochrome c]-L-arginine -> [cytochrome c]-Nω-methyl-arginine + S-adenosyl-L-homocysteine + H+  (cytosol)
   Genes: (FisN_16Lh136 and FisN_16Hh136) or (FisN_19Lh022 and FisN_19Hh022) or (FisN_22Hh262 and FisN_22Lh262) or (FisN_3Lh200 and FisN_3Hh200) or (FisN_6Lh154 and FisN_6Hh154)

233. type III protein arginine methyltransferase (2.1.1.125-RXN)
   S-adenosyl-L-methionine + [histone]-L-arginine -> S-adenosyl-L-homocysteine + [histone]-Nω-methyl-arginine + 2 H+  (cytosol)
   Genes: (FisN_19Lh022 and FisN_19Hh022) or (FisN_22Hh262 and FisN_22Lh262) or (FisN_6Lh154 and FisN_6Hh154) or (FisN_16Lh136 and FisN_16Hh136) or (FisN_3Lh200 and FisN_3Hh200)

234. type III protein arginine methyltransferase (2.1.1.126-RXN)
   [myelin basic protein]-L-arginine + S-adenosyl-L-methionine -> [myelin basic protein]-Nω-methyl-arginine + H+ + S-adenosyl-L-homocysteine  (cytosol)
   Genes: (FisN_6Lh154 and FisN_6Hh154) or (FisN_22Hh262 and FisN_22Lh262) or (FisN_16Lh136 and FisN_16Hh136) or (FisN_19Lh022 and FisN_19Hh022) or (FisN_3Lh200 and FisN_3Hh200)

235. [ribulose-bisphosphate carboxylase]/[fructose-bisphosphate aldolase]-lysine N-methyltransferase (2.1.1.127-RXN)
   3 S-adenosyl-L-methionine + a [ribulose-1,5-bisphosphate-carboxylase]-lysine -> a [ribulose-1,5-bisphosphate-carboxylase]-N6,N6,N6-trimethyl-L-lysine + 3 S-adenosyl-L-homocysteine + 3 H+  (cytosol)
   Genes: (FisN_3Lh588 and FisN_3Hh588) or (FisN_10Lh082 and FisN_10Hh082)

236. tRNA (guanosine-2'-O-)-methyltransferase (2.1.1.34-RXN)
   S-adenosyl-L-methionine + a guanosine18 in tRNA -> S-adenosyl-L-homocysteine + a 2'-O-methylguanosine18 in tRNA + H+  (cytosol)
   Genes: (FisN_29Hh140 and FisN_29Lh140) or (FisN_7Hh371 and FisN_7Lh371) or (FisN_4Lu509 and FisN_UnNu014) or (FisN_13Lh097) or (FisN_13Hh097) or (FisN_1Hh482) or (FisN_1Lh482)

237. S-adenosyl-L-methionine:calmodulin-L-lysine 6-N-methyltransferase (2.1.1.60-RXN)
   S-adenosyl-L-methionine + a [calmodulin] L-lysine -> a [calmodulin] N6-methyl-L-lysine + S-adenosyl-L-homocysteine + 2 H+  (cytosol)
   Genes: FisN_7Hh359 and FisN_7Lh359 and FisN_22Lh096 and FisN_7Hu358 and FisN_22Hh096

238. 2.1.1.62-RXN
   S-adenosyl-L-methionine + a 5'-(N7-methyl 5'-triphosphoguanosine)-(2'-O-methyladenosine)-[mRNA] -> a 5'-(N7-methyl 5'-triphosphoguanosine)-(N6,2'-O-dimethyladenosine)-[mRNA] + S-adenosyl-L-homocysteine + H+  (cytosol)
   Genes: FisN_1Lh460 and FisN_1Hh460

239. protein-L-isoaspartate(D-aspartate) O-methyltransferase (2.1.1.77-RXN)
   S-adenosyl-L-methionine + a [protein]-L-β-isoaspartate -> S-adenosyl-L-homocysteine + a protein L-β-isoaspartate α-methyl ester  (cytosol)
   Genes: (FisN_24Lh163 and FisN_24Hh163) or (FisN_11Lh343 and FisN_11Hh343) or (FisN_12Hh082 and FisN_12Lh082)

240. 1-alkyl-2-acyl-sn-glycero-3-phosphocholine:1-organyl-2-lyso-sn-glycero-3-phospholipid acetyltransferase (2.3.1.149-RXN)
   a 2-acetyl-1-alkyl-sn-glycero-3-phosphocholine + a 1-organyl-2-lyso-sn-glycero-3-phospholipid -> a 1-alkyl-2-lyso-sn-glycero-3-phosphocholine + 1-organyl-2-acetyl-sn-glycero-3-phospholipid  (cytosol)
   Genes: FisN_5Lh502 and FisN_5Hh502

241. glycylpeptide N-tetradecanoyltransferase (2.3.1.97-RXN)
   myristoyl-CoA + an N-terminal glycyl-[protein] -> an N-terminal N-myristoyl-glycyl-[protein] + CoA + H+  (cytosol)
   Genes: FisN_1Lh511 and FisN_1Hh511

242. phosphatidylinositol glycan, class A (2.4.1.198-RXN)
   UDP-N-acetyl-α-D-glucosamine + a 1-phosphatidyl-1D-myo-inositol -> a 6-(N-acetyl-α-D-glucosaminyl)-1-phosphatidyl-1D-myo-inositol + UDP + H+  (cytosol)
   Genes: (FisN_21Lh008 and FisN_21Hh008) or (FisN_38Lh021 and FisN_38Hh021) or (FisN_4Lu604)

243. 6-(N-acetyl-alpha-D-glucosaminyl)-1-phosphatidyl-1D-myo-inositol acetylhydrolase (3.1.1.69-RXN)
   a 6-(N-acetyl-α-D-glucosaminyl)-1-phosphatidyl-1D-myo-inositol + H2O -> acetate + 6-(α-D-glucosaminyl)-1-phosphatidyl-1D-myo-inositol  (cytosol)
   Genes: FisN_5Lh034 and FisN_5Hh034

244. 6-(alpha-D-glucosaminyl)-1-phosphatidyl-1D-myo-inositol (3.1.4.47-RXN)
   6-(α-D-glucosaminyl)-1-phosphatidyl-1D-myo-inositol -> 6-(α-D-glucosaminyl)-1D-myo-inositol 1,2-cyclic phosphate + a 1,2-diacyl-sn-glycerol  (cytosol)
   Genes: (FisN_22Lu025) or (FisN_7Hh235 and FisN_7Lh235)

245. phospholipid:diacylglycerol acyltransferase (2.3.1.158-RXN)
   a 1,2-diacyl-sn-glycerol + a phospholipid -> a triacyl-sn-glycerol + a lysophospholipid  (cytosol)
   Genes: FisN_4Lh222 and FisN_4Hh222

246. lysophospholipase II (RXN-21069)
   a lysophospholipid + H2O -> a glycerophosphodiester + H+ + a carboxylate  (cytosol)
   Genes: (FisN_6Hh243 and FisN_6Lh243) or (FisN_21Hh150 and FisN_21Lh150) or (FisN_26Lh016 and FisN_26Hh016) or (FisN_4Lh504 and FisN_30Hh004 and FisN_4Hh504 and FisN_30Lh004) or (FisN_22Hu251)

247. endo-xyloglucan transferase (2.4.1.207-RXN)
   a donor xyloglucan + an acceptor xyloglucan <-> a donor Xyloglucan with cleaved xyloglucanyl segment + an acceptor xyloglucan with xyloglucanyl segment  (cytosol)
   Genes: FisN_23Hh034 and FisN_23Lh034